UDP-alpha-D-glucuronate biosynthesis in Sinorhizobium sojae CCBAU 05684

Class: Nucleotide-sugar biosynthesis. Proteins placed by automatic annotation (unreviewed entries).

Sub-pathway: UDP-alpha-D-glucuronate from UDP-alpha-D-glucose
Step 1 of 1: UDP-glucose 6-dehydrogenase (EC 1.1.1.22). Genes: SJ05684_c07200 (A0A249P8C7)
  UDP-alpha-D-glucose + 2 NAD(+) + H2O = UDP-alpha-D-glucuronate + 2 NADH + 3 H(+) [RHEA:23596]
